Protein biosynthesis > ribosome biogenesis > rRNA biosynthesis > post-transcriptional rRNA modification > methylation > C/D small nucleolar ribonucleoprotein (snoRNP) rRNA methylation complex > snoRNP scaffold component Nop58
Manihot esculenta, MapMan bin assignment (MapMan store resource 540)

Identifier: 17.1.1.2.1.5.3
Parent bin: Protein biosynthesis > ribosome biogenesis > rRNA biosynthesis > post-transcriptional rRNA modification > methylation > C/D small nucleolar ribonucleoprotein (snoRNP) rRNA methylation complex

Genes assigned to this bin (3):
- LOC110622157 (probable nucleolar protein 5-2)
- LOC110621138 (probable nucleolar protein 5-2)
- LOC110600126 (probable nucleolar protein 5-2)
